Chromatin organisation > nucleosome remodeling > other chromatin remodeling activities > Rad5/16-like group > chromatin remodeling factor (Rad5)
Magnolia biondii, MapMan bin assignment (PLAZA 5.0)

Identifier: 12.4.8.3.1
Parent bin: Chromatin organisation > nucleosome remodeling > other chromatin remodeling activities > Rad5/16-like group

Genes assigned to this bin (3):
- MBI13_g09206_MAGBIO
- MBI17_g19509_MAGBIO
- MBI17_g39182_MAGBIO
